Glycogen biosynthesis in Oryzicola mucosus

Class: Glycan biosynthesis. Proteins placed by automatic annotation (unreviewed entries).

Member: glucose-1-phosphate adenylyltransferase (EC 2.7.7.27). Genes: glgC (ICI42_14985, A0A8J6U2V5)
  alpha-D-glucose 1-phosphate + ATP + H(+) = ADP-alpha-D-glucose + diphosphate [RHEA:12120]
Member: starch synthase (EC 2.4.1.21). Genes: glgA (ICI42_14980, A0A8J6U8N9)
  [(1->4)-alpha-D-glucosyl](n) + ADP-alpha-D-glucose = [(1->4)-alpha-D-glucosyl](n+1) + ADP + H(+) [RHEA:18189]
Other members. Genes: glgB (ICI42_14990, A0A8J6PUK2)
